Francisella persica ATCC VR-331
===============================

Carbohydrate-active enzymes of this genome, by CAZy family (locus or protein name [GenBank protein]).
Taxonomy ID: 1086726
Lineage: cellular organisms; Bacteria; Pseudomonadati; Pseudomonadota; Gammaproteobacteria; Thiotrichales; Francisellaceae; Francisella; Francisella persica
Glycoside Hydrolases (GH) in 9 proteins; GlycosylTransferases (GT) in 26 proteins; Carbohydrate Esterases (CE) in 2 proteins; Carbohydrate-Binding Modules (CBM) in 3 proteins

GH3
  FSC845_06205 [ANH78047.1]
GH18+CBM73
  FSC845_02760 [ANH77507.1]
GH23
  FSC845_04275 [ANH77747.1]
GH33
  FSC845_04270 [ANH77746.1]
GH77
  FSC845_04360 [ANH77758.1]
GH102
  FSC845_00485 [ANH77146.1]
GHnc
  FSC845_05315 [ANH77905.1]
GT2
  FSC845_03585 [ANH77639.1]
  FSC845_01185 [ANH77250.1]
  FSC845_03715 [ANH77663.1]
  FSC845_04450 [ANH77772.1]
  FSC845_03710 [ANH77662.1]
  FSC845_03720 [ANH77664.1]
  FSC845_03685 [ANH77657.1]
  FSC845_03735 [ANH77667.1]
  FSC845_03800 [ANH77677.1]
  FSC845_00150 (fragment) [ANH77094.1]
GT4
  FSC845_00180 (fragment) [ANH77097.1]
  FSC845_00335 [ANH77123.1]
  FSC845_03730 [ANH77666.1]
  FSC845_03725 [ANH77665.1]
GT5
  FSC845_04350 [ANH77756.1]
GT8
  FSC845_00345 [ANH77125.1]
GT11
  FSC845_00155 (fragment) [ANH77095.1]
  FSC845_00160 (fragment) [ANH77096.1]
GT19
  FSC845_03425 [ANH77616.1]
GT28
  FSC845_00065 [ANH77084.1]
GT30
  FSC845_03460 [ANH77621.1]
GT32
  FSC845_01915 [ANH78145.1]
GT35
  FSC845_04355 [ANH77757.1]
GT119
  FSC845_04440 [ANH77770.1]
GTnc
  FSC845_00350 [ANH77126.1]
  FSC845_03705 [ANH77661.1]
CE9
  FSC845_05600 [ANH77951.1]
CE11
  FSC845_01790 (LpxC) (fragment) [ANH77351.1]
CBM48+GH13
  FSC845_04335 [ANH77753.1]
  FSC845_04330 [ANH77752.1]